L-proline biosynthesis in Paraburkholderia humisilvae

Class: Amino-acid biosynthesis. Proteins placed by automatic annotation (unreviewed entries).

Sub-pathway: L-glutamate 5-semialdehyde from L-glutamate
Step 1 of 2: glutamate 5-kinase (EC 2.7.2.11). Genes: proB (LMG29542_04631, A0A6J5EAP3)
  L-glutamate + ATP = L-glutamyl 5-phosphate + ADP [RHEA:14877]
Step 2 of 2: glutamate-5-semialdehyde dehydrogenase (EC 1.2.1.41). Genes: proA_1 (LMG29542_04694, A0A6J5ED30)
  L-glutamate 5-semialdehyde + phosphate + NADP(+) = L-glutamyl 5-phosphate + NADPH + H(+) [RHEA:19541]

Sub-pathway: L-proline from L-glutamate 5-semialdehyde
Step 1 of 1: pyrroline-5-carboxylate reductase (EC 1.5.1.2). Genes: proC (LMG29542_07649, A0A6J5F767)
  L-proline + NAD(+) = (S)-1-pyrroline-5-carboxylate + NADH + 2 H(+) [RHEA:14105]
  L-proline + NADP(+) = (S)-1-pyrroline-5-carboxylate + NADPH + 2 H(+) [RHEA:14109]
